One carbon pool by folate - Thermoproteus tenax
KEGG pathway ttn00670
Organism: Thermoproteus tenax (Prokaryotes > Archaea > Thermoproteota > Thermoproteus)
The steps and any description are KEGG's general ones. This genome's genes are matched to them by orthology.
Class: Metabolism > Metabolism of cofactors and vitamins

C1-unit interconversion, prokaryotes (module M00140, partly present):
(1) Tetrahydrofolate <=> 5,10-Methylenetetrahydrofolate. 5,10-Methylenetetrahydrofolate + Glycine + H2O <=> Tetrahydrofolate + L-Serine (R00945, EC 2.1.2.1). Catalysed by glycine hydroxymethyltransferase: TTX_1905.
(2) 5,10-Methylenetetrahydrofolate <=> 5,10-Methenyltetrahydrofolate. 5,10-Methylenetetrahydrofolate + NADP+ <=> 5,10-Methenyltetrahydrofolate + NADPH (R01220, EC 1.5.1.5). Catalysed by methylenetetrahydrofolate dehydrogenase (NADP+) / methenyltetrahydrofolate cyclohydrolase: folD (TTX_1967).
(3) 5,10-Methenyltetrahydrofolate <=> 10-Formyltetrahydrofolate. 5,10-Methenyltetrahydrofolate + H2O <=> 10-Formyltetrahydrofolate + H+ (R01655, EC 3.5.4.9). Catalysed by methylenetetrahydrofolate dehydrogenase (NADP+) / methenyltetrahydrofolate cyclohydrolase: folD.
(4) 10-Formyltetrahydrofolate <=> Tetrahydrofolate. Reaction R00943. No gene is listed for this step.

Methionine degradation (module M00035, partly present):
(1) L-Methionine => S-Adenosyl-L-methionine. Orthophosphate + Diphosphate + S-Adenosyl-L-methionine <=> ATP + L-Methionine + H2O (R00177, EC 2.5.1.6). Catalysed by S-adenosylmethionine synthetase: maT (TTX_1666).
(2) S-Adenosyl-L-methionine => S-Adenosyl-L-homocysteine. S-Adenosyl-L-methionine + DNA cytosine <=> S-Adenosyl-L-homocysteine + 5-Methylcytosine in DNA (R04858, EC 2.1.1.37). Catalysed by DNA (cytosine-5)-methyltransferase 1: dcm (TTX_1492).
(3) S-Adenosyl-L-homocysteine => L-Homocysteine. S-Adenosyl-L-homocysteine + H2O <=> Adenosine + L-Homocysteine (R00192, EC 3.13.2.1). Catalysed by adenosylhomocysteinase: ahcY (TTX_1629).
(4) L-Serine + L-Homocysteine => L-Cystathionine. Reaction R01290. No gene is listed for this step.

Further reactions:
  5,10-Methylenetetrahydrofolate <=> Tetrahydrofolate. 5,10-Methylenetetrahydrofolate + dUMP + NADPH + H+ <=> Tetrahydrofolate + dTMP + NADP+ (R06613, EC 2.1.1.148). Catalysed by thymidylate synthase (FAD): thyX (TTX_0934).
  Folinic acid => 5,10-Methenyltetrahydrofolate. ATP + Folinic acid + H+ <=> ADP + Orthophosphate + 5,10-Methenyltetrahydrofolate (R02301, EC 6.3.3.2). Catalysed by 5-formyltetrahydrofolate cyclo-ligase: mthfs (TTX_1398).
  5,10-Methenyltetrahydrofolate => Tetrahydrofolate. 5'-Phosphoribosylglycinamide + 5,10-Methenyltetrahydrofolate + H2O <=> 5'-Phosphoribosyl-N-formylglycinamide + Tetrahydrofolate (R04326, EC 2.1.2.2). Catalysed by phosphoribosylglycinamide formyltransferase 1: purN (TTX_1968).
  10-Formyltetrahydrofolate <=> Tetrahydrofolate. 10-Formyltetrahydrofolate + 5'-Phosphoribosylglycinamide <=> Tetrahydrofolate + 5'-Phosphoribosyl-N-formylglycinamide (R04325, EC 2.1.2.2). Catalysed by phosphoribosylglycinamide formyltransferase 1: purN.

Other genes on the map:
  lpd-1 (TTX_0334): Pyruvate/2-oxoglutarate dehydrogenase complex dihydrolipoamide dehydrogenase (E3) component [K00382; EC 1.8.1.4]
